Organism: Kaistella flava (ex Peng et al. 2021). Proteins placed by automatic annotation (unreviewed entries).

Sub-pathway: IMP from hypoxanthine
Step 1 of 1: hypoxanthine phosphoribosyltransferase (EC 2.4.2.8). Genes: hpt (Q73A0000_07380, A0A7M2Y958)
  GMP + diphosphate = guanine + 5-phospho-alpha-D-ribose 1-diphosphate [RHEA:25424]
  IMP + diphosphate = hypoxanthine + 5-phospho-alpha-D-ribose 1-diphosphate [RHEA:17973]

Pathway: IMP biosynthesis via salvage pathway (purine metabolism) in Kaistella flava (ex Peng et al. 2021).
